RNA biosynthesis > DNA-dependent RNA polymerase complexes > RNA polymerase IV complex > subunit NRPD5
Marchantia polymorpha, MapMan bin assignment (MapMan store resource 538)

Identifier: 15.1.4.5
Parent bin: RNA biosynthesis > DNA-dependent RNA polymerase complexes > RNA polymerase IV complex

Genes assigned to this bin (1):
- mapoly0051s0089
